Galactose metabolism in Streptomyces lasalocidi

Class: Carbohydrate metabolism. Proteins placed by automatic annotation (unreviewed entries).

Member: galactokinase (EC 2.7.1.6). Genes: galK (E4U91_14560, A0A4U5WH56)
  alpha-D-galactose + ATP = alpha-D-galactose 1-phosphate + ADP + H(+) [RHEA:13553]
Member: UDP-glucose--hexose-1-phosphate uridylyltransferase (EC 2.7.7.12). Genes: galT (E4U91_14570, A0A4U5WJF4)
  alpha-D-galactose 1-phosphate + UDP-alpha-D-glucose = alpha-D-glucose 1-phosphate + UDP-alpha-D-galactose [RHEA:13989]
Member: UDP-glucose 4-epimerase (EC 5.1.3.2). Genes: galE (E4U91_11965, A0A4U5WFS0), galE (E4U91_14565, A0A4U5WHM5), galE (E4U91_30645, A0A4U5WUU1)
  UDP-alpha-D-glucose = UDP-alpha-D-galactose [RHEA:22168]
